Pentose phosphate pathway in Idiomarina zobellii

Class: Carbohydrate degradation. Proteins placed by automatic annotation (unreviewed entries).

Sub-pathway: D-ribose 5-phosphate from D-ribulose 5-phosphate (non-oxidative stage)
Step 1 of 1: ribose-5-phosphate isomerase (EC 5.3.1.6). Genes: rpiA (AFK76_07805, A0A837NA19)
  aldehydo-D-ribose 5-phosphate = D-ribulose 5-phosphate [RHEA:14657]

Sub-pathway: D-ribulose 5-phosphate from D-glucose 6-phosphate (oxidative stage)
Step 1 of 3: glucose-6-phosphate dehydrogenase (NADP(+)) (EC 1.1.1.49); glucose-6-phosphate dehydrogenase [NAD(P)(+)] (EC 1.1.1.363). Genes: zwf (AFK76_00150, A0A837NB22)
  D-glucose 6-phosphate + NADP(+) = 6-phospho-D-glucono-1,5-lactone + NADPH + H(+) [RHEA:15841]
Step 2 of 3: 6-phosphogluconolactonase (EC 3.1.1.31). Genes: pgl (AFK76_00145, A0A837NIW8)
  6-phospho-D-glucono-1,5-lactone + H2O = 6-phospho-D-gluconate + H(+) [RHEA:12556]
